AGORA2 Clostridium baratii str Sullivan: Terpenoid backbone biosynthesis
Organism: Clostridium baratii str Sullivan
14 reactions and 11 genes.

1. 1-deoxy-D-xylulose 5-phosphate synthase (DXPS), EC 4.1.3.37
   Glyceraldehyde 3-phosphate + H+ + Pyruvate → CO2 + 1-deoxy-D-xylulose 5-phosphate  (cytosol)
   Genes: U729_RS13075 or U729_RS10500

2. 1-deoxy-D-xylulose reductoisomerase, reversible (DXPRIr), EC 1.1.1.267
   1-deoxy-D-xylulose 5-phosphate + H+ + NADPH ⇌ 2-C-methyl-D-erythritol 4-phosphate + NADP+  (cytosol)
   Genes: U729_RS13685

3. 2-C-methyl-D-erythritol 4-phosphate cytidylyltransferase (MEPCT), EC 2.7.7.60
   2-C-methyl-D-erythritol 4-phosphate + CTP + H+ → 4-(cytidine 5-diphospho)-2-C-methyl-D-erythritol + Diphosphate  (cytosol)
   Genes: U729_RS05550 or U729_RS06490

4. 4-(cytidine 5-diphospho)-2-C-methyl-D-erythritol kinase (CDPMEK), EC 2.7.1.148
   4-(cytidine 5-diphospho)-2-C-methyl-D-erythritol + ATP → 2-phospho-4-(cytidine 5-diphospho)-2-C-methyl-D-erythritol + ADP + H+  (cytosol)
   Genes: U729_RS07880

5. 2-C-methyl-D-erythritol 2,4-cyclodiphosphate synthase (MECDPS), EC 4.6.1.12
   2-phospho-4-(cytidine 5-diphospho)-2-C-methyl-D-erythritol → 2-C-methyl-D-erythritol 2,4-cyclodiphosphate + CMP  (cytosol)
   Genes: U729_RS07120

6. 2C-methyl-D-erythritol 2,4 cyclodiphosphate dehydratase (MECDPDH2), EC 1.17.7.1
   2-C-methyl-D-erythritol 2,4-cyclodiphosphate + NADH → 1-hydroxy-2-methyl-2-(E)-butenyl 4-diphosphate + H2O + NAD+  (cytosol)
   Genes: U729_RS13675

7. 1-hydroxy-2-methyl-2-(E)-butenyl 4-diphosphate reductase (dmpp) (DMPPS), EC 1.17.1.2
   1-hydroxy-2-methyl-2-(E)-butenyl 4-diphosphate + H+ + NADH → Dimethylallyl diphosphate + H2O + NAD+  (cytosol)
   Genes: U729_RS13310

8. 4-hydroxy-3-methylbut-2-enyl diphosphate reductase (NADP), reversible (DMPPS2r), EC 1.17.1.2
   1-hydroxy-2-methyl-2-(E)-butenyl 4-diphosphate + H+ + NADPH ⇌ Dimethylallyl diphosphate + H2O + NADP+  (cytosol)
   Genes: U729_RS13310

9. 1-hydroxy-2-methyl-2-(E)-butenyl 4-diphosphate reductase (ipdp) (IPDPS), EC 1.17.1.2
   1-hydroxy-2-methyl-2-(E)-butenyl 4-diphosphate + H+ + NADH → H2O + Isopentenyl diphosphate + NAD+  (cytosol)
   Genes: U729_RS13310

10. geranylgeranyltranstransferase (GGTT), EC 2.5.1.81
   2-trans,6-trans,10-trans-geranylgeranyl diphosphate(3-) + Isopentenyl diphosphate → all-trans-Pentaprenyl diphosphate + Diphosphate  (cytosol)
   Genes: U729_RS01090 or U729_RS01125

11. trans-pentaprenyltranstransferase (PPTT), EC 2.5.1.90
   Isopentenyl diphosphate + all-trans-Pentaprenyl diphosphate → all-trans-Hexaprenyl diphosphate + Diphosphate  (cytosol)
   Genes: U729_RS01090 or U729_RS01125

12. trans-hexaprenyltranstransferase (HEXTT), EC 2.5.1.30
   all-trans-Hexaprenyl diphosphate + Isopentenyl diphosphate → all-trans-Heptaprenyl diphosphate + Diphosphate  (cytosol)
   Genes: U729_RS01090 and U729_RS01125

13. all-trans-Heptaprenyltransferase (HETT), EC 2.5.1.90
   all-trans-Heptaprenyl diphosphate + Isopentenyl diphosphate → all-trans-Octaprenyl diphosphate + Diphosphate  (cytosol)

14. isopentenyl-diphosphateNAD(P)+ oxidoreductase (IPDPS2), EC 1.17.1.2
   1-hydroxy-2-methyl-2-(E)-butenyl 4-diphosphate + H+ + NADPH → H2O + Isopentenyl diphosphate + NADP+  (cytosol)
   Genes: U729_RS13310

Genes: U729_RS07880, U729_RS13310, U729_RS13685, U729_RS13075, U729_RS10500, U729_RS01090, U729_RS01125, U729_RS13675, U729_RS07120, U729_RS05550, U729_RS06490